Protein modification > lipidation > Cys-linked prenylation > type-I protein prenyltransferase heterodimer > subunit alpha
Arabidopsis thaliana, MapMan bin assignment (MapMan store resource 532)

Identifier: 18.3.2.1.1
Parent bin: Protein modification > lipidation > Cys-linked prenylation > type-I protein prenyltransferase heterodimer

Genes assigned to this bin (1):
- FTA (farnesyltransferase A)
